SNARE complex machinery in exocytosis
Danio rerio pathway, WikiPathways WP5621
This pathway was inferred from Homo sapiens pathway WP5621.gpml (WP5621_r142550) with a 95.0% conversion rate.

This is a mechanistic pathway for SNARE (Soluble N-ethylmaleimide-sensitive factor Attachment protein Receptor) complex and its interactors  in exocytosis.

Interactions (the order is not curated; it follows the arrows of the diagram):
1. gdi1 [Pre-synapse] -| GTP:rab3ab complex (PMID 8349690)
2. GTP:rab3ab complex binds rph3aa (PMID 8384302)
3. GTP:rab3ab complex binds rims1a (PMID 31679900)
4. rph3aa binds Ca²⁺ (PMID 10559882)
5. Ca²⁺ binds syt1a [synaptic vesicle] (Essential for fast exocytosis; PMID 11242035)
6. Synaptic vesicle is covalently bonded to GTP:rab3ab complex (inhibited by gdi1 [Pre-synapse]; PMID 8349690)
7. sypa [Pre-synapse] binds VAMP2 [synaptic vesicle] (anchor the VAMP2 close to the target membrane; PMID 26333660)
8. VAMP2 [synaptic vesicle] binds snap25b [Pre-synapse]
9. VAMP2 [synaptic vesicle] binds stx1b [Pre-synapse] (bound by cplx2l (cplx2a) [Pre-synapse]; inhibited by stxbp5a [Pre-synapse] (itself inhibited by nsfa:napab complex), stxbp6l [Pre-synapse]; stimulated by unc13a [Pre-synapse]; PMID 11832227, 12782620, 31679900, 12145319)
10. stxbp1b [Pre-synapse] drives transcription or translation of stxbp1b [Pre-synapse]
11. unc13a [Pre-synapse] drives transcription or translation of unc13a [Pre-synapse]
12. unc13a [Pre-synapse] binds rims1a [Pre-synapse] (PMID 21241895, 11343654)
13. rims1a [Pre-synapse] binds cacna1bb:cacna1ab complex (tether calcium channels to active zone; PMID 21241895)
14. rab3ab [Pre-synapse] binds rims1a [Pre-synapse] (PMID 21241895)

Genes and proteins (18): nsfa, gdi1, stxbp1b, unc13a, snap25b, rims1a, rab3ab, cacna1bb, syt1a, sypa, stxbp5a, stx1b, cplx2a, stxbp6l, vamp2, rph3aa, napab, cacna1ab

Metabolites: GTP, Ca²⁺

Diagram labels: Ca+ influx; Pre-synapse; N- and P/Q-type Ca2+ channels
Notes on components:
- rab3ab: Most abundant isoform
- VAMP2: VAMP1 is dominant in spinal cord, VAMP2 is more expressed in brain neurons.
Literature for components:
- stxbp6l: PMID 12145319
References:
- Ullrich O et al. (1993) Rab GDP dissociation inhibitor as a general regulator for the membrane association of rab proteins. J Biol Chem. PMID 8349690
- Fernández-Chacón R et al. (2001) Synaptotagmin I functions as a calcium regulator of release probability. Nature. PMID 11242035
- Shirataki H et al. (1993) Rabphilin-3A, a putative target protein for smg p25A/rab3A p25 small GTP-binding protein related to synaptotagmin. Mol Cell Biol. PMID 8384302
- Chen X et al. (2002) Three-dimensional structure of the complexin/SNARE complex. Neuron. PMID 11832227
- Ubach J et al. (1999) Structure of the Janus-faced C2B domain of rabphilin. Nat Cell Biol. PMID 10559882
- Tijerina X et al. (2025) CpoS-Inc interactions facilitate host cell modulation during Chlamydia trachomatis infection. Infect Immun. PMID 41251378.
- Kaeser PS et al. (2011) RIM proteins tether Ca2+ channels to presynaptic active zones via a direct PDZ-domain interaction. Cell. PMID 21241895
- Persoon CM et al. (2019) The RAB3-RIM Pathway Is Essential for the Release of Neuromodulators. Neuron. PMID 31679900
- Dulubova I et al. (1999) A conformational switch in syntaxin during exocytosis: role of munc18. EMBO J. PMID 10449403
- Scales SJ et al. (2002) Amisyn, a novel syntaxin-binding protein that may regulate SNARE complex assembly. J Biol Chem. PMID 12145319
- Lee S et al. (2020) Munc18-1 induces conformational changes of syntaxin-1 in multiple intermediates for SNARE assembly. Sci Rep. PMID 32669573
- Hatsuzawa K et al. (2003) The R-SNARE motif of tomosyn forms SNARE core complexes with syntaxin 1 and SNAP-25 and down-regulates exocytosis. J Biol Chem. PMID 12782620
- Betz A et al. (2001) Functional interaction of the active zone proteins Munc13-1 and RIM1 in synaptic vesicle priming. Neuron. PMID 11343654
- Adams DJ et al. (2015) Architecture of the Synaptophysin/Synaptobrevin Complex: Structural Evidence for an Entropic Clustering Function at the Synapse. Sci Rep. PMID 26333660